A KEGG organism pathway
Organism: Antarcticibacterium arcticum (Prokaryotes > Bacteria > Bacteroidota > Antarcticibacterium)
Genes are placed on KEGG's reference pathway by orthology. The organism may not use every step.

Reaction sequence 1
(1) D-Fructose 6-phosphate + D-Glyceraldehyde 3-phosphate <=> D-Erythrose 4-phosphate + D-Xylulose 5-phosphate (R01067, EC 2.2.1.1). Catalysed by transketolase: FK178_00760, FK178_00765.
(2) D-Erythrose 4-phosphate + D-Fructose 6-phosphate <=> Sedoheptulose 7-phosphate + D-Glyceraldehyde 3-phosphate. Sedoheptulose 7-phosphate + D-Glyceraldehyde 3-phosphate <=> D-Erythrose 4-phosphate + D-Fructose 6-phosphate (R08575, EC 2.2.1.2). Catalysed by transaldolase: fsa (FK178_07395).
(3) Sedoheptulose 7-phosphate + D-Glyceraldehyde 3-phosphate <=> D-Ribose 5-phosphate + D-Xylulose 5-phosphate (R01641, EC 2.2.1.1). Catalysed by transketolase: FK178_00760, FK178_00765.
(4) D-Xylulose 5-phosphate <=> D-Ribulose 5-phosphate. D-Ribulose 5-phosphate <=> D-Xylulose 5-phosphate (R01529, EC 5.1.3.1). Catalysed by ribulose-phosphate 3-epimerase: FK178_00020, rpe (FK178_05400).
(5) D-Ribulose 5-phosphate <=> D-Ribose 5-phosphate. D-Ribose 5-phosphate <=> D-Ribulose 5-phosphate (R01056, EC 5.3.1.6). Catalysed by ribose 5-phosphate isomerase B: rpiB (FK178_12320).

Reaction sequence 2 (genes listed for only part of it)
(1) beta-D-Glucose 6-phosphate => D-Glucono-1,5-lactone 6-phosphate. Reaction R02736 or R10907. No gene is listed for this step.
(2) D-Glucono-1,5-lactone 6-phosphate => 6-Phospho-D-gluconate. D-Glucono-1,5-lactone 6-phosphate + H2O <=> 6-Phospho-D-gluconate (R02035, EC 3.1.1.31). Catalysed by 6-phosphogluconolactonase: FK178_04555.
(3) 6-Phospho-D-gluconate => D-Ribulose 5-phosphate. 6-Phospho-D-gluconate + NADP+ <=> D-Ribulose 5-phosphate + CO2 + NADPH + H+ (R01528, EC 1.1.1.44). Catalysed by 6-phosphogluconate dehydrogenase: gnd (FK178_15345). Alternatively: 6-Phospho-D-gluconate + NAD+ <=> D-Ribulose 5-phosphate + CO2 + NADH + H+ (R10221, EC 1.1.1.343). Catalysed by 6-phosphogluconate dehydrogenase: gnd.
(4) D-Ribulose 5-phosphate <=> D-Xylulose 5-phosphate. Reaction R01529 (FK178_00020, rpe), as in step 4 of reaction sequence 1.
(5) From the product of step 3: D-Ribulose 5-phosphate <=> D-Ribose 5-phosphate. Reaction R01056 (rpiB), as in step 5 of reaction sequence 1.
(6) D-Ribose 5-phosphate + D-Xylulose 5-phosphate <=> Sedoheptulose 7-phosphate + D-Glyceraldehyde 3-phosphate. Reaction R01641 (FK178_00760, FK178_00765), as in step 3 of reaction sequence 1.
(7) Sedoheptulose 7-phosphate + D-Glyceraldehyde 3-phosphate <=> D-Erythrose 4-phosphate + D-Fructose 6-phosphate. Reaction R08575 (fsa), as in step 2 of reaction sequence 1.
(8) D-Erythrose 4-phosphate + D-Xylulose 5-phosphate <=> D-Fructose 6-phosphate + D-Glyceraldehyde 3-phosphate. Reaction R01067 (FK178_00760, FK178_00765), as in step 1 of reaction sequence 1.
(9) D-Fructose 6-phosphate <=> alpha-D-Glucose 6-phosphate. alpha-D-Glucose 6-phosphate <=> D-Fructose 6-phosphate (R13199, EC 5.3.1.9). Catalysed by glucose-6-phosphate isomerase: FK178_12960.
(10) alpha-D-Glucose 6-phosphate <=> beta-D-Glucose 6-phosphate (R02739, EC 5.3.1.9). Catalysed by glucose-6-phosphate isomerase: FK178_12960.

Reaction sequence 3 (genes listed for only part of it)
(1) D-Ribulose 5-phosphate + Formaldehyde <=> D-arabino-Hex-3-ulose 6-phosphate. Reaction R05338. No gene is listed for this step.
(2) D-arabino-Hex-3-ulose 6-phosphate <=> D-Fructose 6-phosphate. Reaction R05339. No gene is listed for this step.
(3) D-Fructose 6-phosphate => D-Fructose 1,6-bisphosphate. ATP + D-Fructose 6-phosphate <=> ADP + D-Fructose 1,6-bisphosphate (R00756, EC 2.7.1.11). Catalysed by 6-phosphofructokinase 1: pfkA (FK178_04260), pfkA (FK178_01320).
(4) D-Fructose 1,6-bisphosphate <=> D-Glyceraldehyde 3-phosphate. D-Fructose 1,6-bisphosphate <=> Glycerone phosphate + D-Glyceraldehyde 3-phosphate (R01068, EC 4.1.2.13). Catalysed by fructose-bisphosphate aldolase, class II: fbaA (FK178_00060); fructose-bisphosphate aldolase, class I: FK178_07680.

Further reactions
- D-Ribose 5-phosphate <=> 5-Phospho-alpha-D-ribose 1-diphosphate. ATP + D-Ribose 5-phosphate <=> AMP + 5-Phospho-alpha-D-ribose 1-diphosphate (R01049, EC 2.7.6.1). Catalysed by ribose-phosphate pyrophosphokinase: FK178_13480, FK178_05170.
- D-Fructose 1,6-bisphosphate => D-Fructose 6-phosphate. D-Fructose 1,6-bisphosphate + H2O <=> D-Fructose 6-phosphate + Orthophosphate (R00762, EC 3.1.3.11). Catalysed by fructose-1,6-bisphosphatase I: FK178_13580.
- alpha-D-Glucose 6-phosphate <=> beta-D-Fructose 6-phosphate (R02740, EC 5.3.1.9). Catalysed by glucose-6-phosphate isomerase: FK178_12960.
- alpha-D-Ribose 1-phosphate <=> D-Ribose 5-phosphate (R01057, EC 5.4.2.2). Catalysed by phosphoglucomutase: FK178_05810.
- 2-Deoxy-D-ribose 5-phosphate <=> D-Glyceraldehyde 3-phosphate. 2-Deoxy-D-ribose 5-phosphate <=> D-Glyceraldehyde 3-phosphate + Acetaldehyde (R01066, EC 4.1.2.4). Catalysed by deoxyribose-phosphate aldolase: deoC (FK178_04470).

The pathway described above: Pentose phosphate pathway - Antarcticibacterium arcticum
KEGG pathway anp00030
Class: Metabolism > Carbohydrate metabolism

The pentose phosphate pathway is a process of glucose turnover that produces NADPH as reducing equivalents and pentoses as essential parts of nucleotides. There are two different phases in the pathway. One is irreversible oxidative phase in which glucose-6P is converted to ribulose-5P by oxidative decarboxylation, and NADPH is generated. The other is reversible non-oxidative phase in which phosphorylated sugars are interconverted to generate xylulose-5P, ribulose-5P, and ribose-5P. Phosphoribosyl pyrophosphate (PRPP) formed from ribose-5P is an activated compound used in the biosynthesis of histidine and purine/pyrimidine nucleotides. This pathway map also shows the Entner-Doudoroff pathway where 6-P-gluconate is dehydrated and then cleaved into pyruvate and glyceraldehyde-3P.

Modules complete in this genome
- PRPP biosynthesis, ribose-5P => PRPP (M00005)
- Pentose phosphate pathway, non-oxidative phase, fructose-6P => ribose-5P (M00007)
